pinocembrin C-glucosylation

Organism: Citrullus lanatus subsp. vulgaris cv. Charleston Gray
Source: WatermelonCyc enzyme list, placed on PMN pathways by enzyme name (computationally predicted pathway/genome database)

Reaction steps:
1. (2S)-pinocembrin + a reduced [NADPH-hemoprotein reductase] + dioxygen => 2,5,7-trihydroxyflavanone + an oxidized [NADPH-hemoprotein reductase] + H2O (EC 1.14.14.162; RXN-14083)
   no enzyme is linked to this step in the database
2. 2,5,7-trihydroxyflavanone + H+ <=> 1-phenyl-3-(2,4,6-trihydroxyphenyl)propane-1,3-dione (RXN-14084; spontaneous)
3. UDP-α-D-glucose + 1-phenyl-3-(2,4,6-trihydroxyphenyl)propane-1,3-dione => 1-phenyl-3-(3-C-glucosyl-2,4,6-trihydroxyphenyl)propane-1,3-dione + UDP + H+ (EC 2.4.1.360; RXN-14085)
   enzyme: 1-phenyl-3-(2,4,6-trihydroxyphenyl)propane-1,3-dione 3-C-glucosyltransferase, encoded by CLCG05G023870
4. 1-phenyl-3-(3-C-glucosyl-2,4,6-trihydroxyphenyl)propane-1,3-dione => 8-C-glucosyl chrysin + H2O (EC 4.2.1.M14; RXN-14087)
   no enzyme is linked to this step in the database
5. 1-phenyl-3-(3-C-glucosyl-2,4,6-trihydroxyphenyl)propane-1,3-dione => H+ + 6-C-glucosyl chrysin + H2O (EC 4.2.1.M14; RXN-14088)
   no enzyme is linked to this step in the database
   follows step 3

Genes (1): CLCG05G023870

Identifier: PWY-7189
Synonyms: C-glucosylchrysin biosynthesis
Pathway class: Flavone Biosynthesis
Linked pathways: (2S)-pinocembrin -> pinobanksin biosynthesis
Expected taxonomic range: Viridiplantae
Expected taxonomic range: Viridiplantae
References: PMID 17404902, 1824129, 16651765, 12026171, 11172671, 20647377, 19411659, 16494903

Summary (from the reference record of this pathway):
C-glycosides are widespread in the plant kingdom and have been shown to occur in at least 20 families of angiosperms. Moreover, they have also been found in insects and microbes [PMID 17404902] and are attributed to a broad range of biological activities. They act as antioxidants [PMID 1824129], show antimicrobial activity [PMID 16651765], facilitate mycorrhizal symbioses [PMID 12026171], screen and protect from UV and are valuable agents in preventing lipoprotein oxidation and cancer development [PMID 11172671] in humans. C-glycosideflavonoids represent the largest group of C-glycosides in plants and are especially dominant in cereals such as maize, wheat and rice [PMID 17404902]. The special attachment of the aglycone directly to the C1 of the pyranose ring of a sugar confers high structural stability to the C-glycosides which even withstand acidic treatment. The pathway has been shown to proceed via 2-hydroxyflavanone precursors. This first committed reaction of the pathway is catalyzed by a flavanone 2-hydroxylase which hydoxylates the corresponding flavanones [PMID 20647377]. The C-glycosyltransferase only acts on the open form of the 2-hydroxyflavanones, i.e. dibenzoylmethane tautomers which are subsequently glycosylated in either the 6C or 8C position of the A ring [PMID 19411659]. In vitro experiments showed that upon acidic treatment the 2-hydroxyflavanone glucosides were dehydrated to the corresponding flavones forming a mixture of 6C and 8C-glycosylflavones. However, in planta experiments demonstrated the existence of a C-glycosylflavanone dehydratase which preferentially catalyzed the formation of 6C-glycosylflavones [PMID 19411659]. C-glycosylflavones extracted from rice revealed a pattern of β-D-glucose attached to 6C and β-D-arabinopyranose attached to 8C of the A-ring whereas in wheat the pattern was β-D-glucose in 6C and β-D-xylopyranose in the 8C position [PMID 16494903]. To date the characterized C-glycosyltransferases only act on UDP-α-D-glucose in vitro [PMID 19411659] and the question whether or not one or more C-glycosyltransferases are involved in the pathway remains to be shown. Besides 8C-hexosyl chrysin and 6C-hexosyl chrysin various other C-glycosylflavones in cereals are produced from either (2S)-naringenin (see C-glycosylflavone biosynthesis I) or eriodictyol (see C-glycosylflavone biosynthesis II).
